RNA processing > RNA modification > tRNA methylation > TRM7-TRM732/TRM734 tRNA cytidine/guanosine-methyltransferase complex
Medicago truncatula, MapMan bin assignment (PLAZA 5.0)

Identifier: 16.5.7.2
Parent bin: RNA processing > RNA modification > tRNA methylation
Child terms with annotated genes: RNA processing > RNA modification > tRNA methylation > TRM7-TRM732/TRM734 tRNA cytidine/guanosine-methyltransferase complex > component TRM7 (1); RNA processing > RNA modification > tRNA methylation > TRM7-TRM732/TRM734 tRNA cytidine/guanosine-methyltransferase complex > component TRM732 (1); RNA processing > RNA modification > tRNA methylation > TRM7-TRM732/TRM734 tRNA cytidine/guanosine-methyltransferase complex > component TRM734 (1)

RNA processing > RNA modification > tRNA methylation > TRM7-TRM732/TRM734 tRNA cytidine/guanosine-methyltransferase complex > component TRM7 (1):
- Medtr2g013490

RNA processing > RNA modification > tRNA methylation > TRM7-TRM732/TRM734 tRNA cytidine/guanosine-methyltransferase complex > component TRM732 (1):
- Medtr6g011760

RNA processing > RNA modification > tRNA methylation > TRM7-TRM732/TRM734 tRNA cytidine/guanosine-methyltransferase complex > component TRM734 (1):
Medtr7g110260
